One subsystem of Gut microbiome atlas model msp_0758, a genome-scale metabolic model of unclassified Lachnospiraceae (metagenomic species pangenome msp_0758): 19 reactions.
The model file names no subsystems; reactions are grouped by the subsystem or pathway that their identifiers have in BiGG, VMH, KEGG or MetaCyc, so a group may be only a fragment of its pathway.

1. ATP:oxaloacetate carboxy-lyase (transphosphorylating), EC 4.1.1.49
   ATP + Oxaloacetate + H+ → ADP + CO2 + Phosphoenolpyruvate  (cytosol)

2. ATP:pyruvate O2-phosphotransferase, EC 2.7.1.40
   ADP + Phosphoenolpyruvate → ATP + Pyruvate  (cytosol)

3. pyruvate:thiamin diphosphate acetaldehydetransferase, EC 1.2.4.1, 2.2.1.6, 4.1.1.1
   Pyruvate + TPP + H+ → CO2 + 2-Hydroxyethyl-ThPP  (cytosol)

4. 2-(alpha-Hydroxyethyl)thiamine diphosphate:lipoamide, EC 1.2.4.1
   Lipoamide + 2-Hydroxyethyl-ThPP → TPP + S-Acetyldihydrolipoamide  (cytosol)

5. acetyl-CoA:enzyme N6-(dihydrolipoyl)lysine S-acetyltransferase, EC 2.3.1.12
   Acetyl-CoA + Dihydrolipoamide ⇌ CoA + S-Acetyldihydrolipoamide  (cytosol)

6. (S)-Lactate:NAD+ oxidoreductase, EC 1.1.1.27
   NADH + Pyruvate + H+ → NAD + L-Lactate  (cytosol)

7. pyruvate:ferredoxin 2-oxidoreductase (CoA-acetylating), EC 1.2.7.1
   CoA + Pyruvate + 2 Oxidizedferredoxin → CO2 + Acetyl-CoA + 2 H+ + 2 Reducedferredoxin  (cytosol)

8. Ethanol:NAD+ oxidoreductase, EC 1.1.1.1, 1.1.1.71
   NAD + Ethanol ⇌ NADH + H+ + Acetaldehyde  (cytosol)

9. Acetaldehyde:NAD+ oxidoreductase, EC 1.2.1.3, 1.2.1.5
   H2O + NAD + Acetaldehyde → NADH + Acetate + 2 H+  (cytosol)

10. alpha-D-Glucose 1-phosphate 1,6-phosphomutase, EC 5.4.2.2, 5.4.2.5
   Glucose-1-phosphate ⇌ D-glucose-6-phosphate  (cytosol)

11. alpha-D-Glucose 6-phosphate ketol-isomerase, EC 5.1.3.15, 5.3.1.9
   D-glucose-6-phosphate ⇌ beta-D-Glucose 6-phosphate  (cytosol)

12. beta-D-Glucose 6-phosphate ketol-isomerase, EC 5.3.1.9
   beta-D-Glucose 6-phosphate ⇌ D-fructose-6-phosphate  (cytosol)

13. D-Glyceraldehyde-3-phosphate ketol-isomerase, EC 5.3.1.1
   Glyceraldehyde3-phosphate ⇌ Glycerone-phosphate  (cytosol)

14. D-Glyceraldehyde-3-phosphate:NAD+ oxidoreductase(phosphorylating), EC 1.2.1.12, 1.2.1.13, 1.2.1.59
   NAD + Phosphate + Glyceraldehyde3-phosphate ⇌ NADH + 1,3-Bisphospho-D-glycerate  (cytosol)

15. ATP:3-phospho-D-glycerate 1-phosphotransferase, EC 2.7.2.3
   ADP + 1,3-Bisphospho-D-glycerate → ATP + H+ + 3-Phosphoglycerate  (cytosol)

16. 2-Phospho-D-glycerate 2,3-phosphomutase, EC 5.4.2.1, 5.4.2.4
   2-Phospho-D-glycerate ⇌ 3-Phosphoglycerate  (cytosol)

17. alpha-D-Glucose 1-epimerase, EC 5.1.3.3
   D-Glucose ⇌ beta-D-Glucose  (cytosol)

18. ATP:D-glucose 6-phosphotransferase, EC 2.7.1.1, 2.7.1.2
   ATP + beta-D-Glucose → ADP + beta-D-Glucose 6-phosphate  (cytosol)

19. Protein-N(pai)-phosphohistidine:sugar N(pai)-phosphotransferase, EC 2.7.1.69
   D-Glucose + H+ + Protein N-pros-phosphohistidine → D-glucose-6-phosphate + Protein histidine  (cytosol)

Subsystem: Glycolysis / Gluconeogenesis